Phosphonate and phosphinate metabolism in Exiguobacterium sp. (strain ATCC BAA-1283 / AT1b)
Subsystem of Path2Models BMID000000141857, a genome-scale metabolic model of Exiguobacterium sp. (strain ATCC BAA-1283 / AT1b). It holds 2 reactions and 2 genes.
The model assigns no subsystems; reactions are grouped by the KEGG pathway of their KEGG reaction, so a group may be only a fragment of its pathway. Arrows are two-way because the pipeline did not curate directions.

- H2O + hydrogen phosphonatoacetate(2-) ⇌ H(+) + acetate + phosphate in the intracellular. Phosphonoacetate phosphonohydrolase (EC 3.11.1.2), encoded by EAT1b_1539.
- H(+) + CoA + N-acetyl demethylphosphinothricin ⇌ acetyl-CoA(4-) + demethyl-phosphinothricin in the intracellular. acetyl-CoA:demethylphosphinothricin N-acetyltransferase (EC 2.3.1.-), encoded by EAT1b_1540.